EMBL GEMs Nonomuraea pusilla DSM 43357, a genome-scale metabolic model of Nonomuraea pusilla DSM 43357: subsystems with one or two reactions
The model file names no subsystems; reactions are grouped by the subsystem or pathway that their identifiers have in BiGG, VMH, KEGG or MetaCyc, so a group may be only a fragment of its pathway.

1. 2 succinyl 6 hydroxy 2 4 cyclohexadiene 1 carboxylate synthase, EC 2.2.1.9, 2.5.1.64, 4.1.1.71
   2-Oxoglutarate + H+ + Isochorismate -> 2-Succinyl-6-hydroxy-2,4-cyclohexadiene-1-carboxylate + CO2 + Pyruvate  (cytosol)
   Genes: WP_082535020.1
Subsystem: Ubiquinone and other terpenoid-quinone biosynthesis

1. 3-oxoadipyl-CoA thiolase, EC 2.3.1.174
   CoA + 3-Oxoadipyl-CoA -> Acetyl-CoA + Succinyl-CoA  (cytosol)
   Genes: WP_091098878.1 or WP_091101911.1
Subsystem: Benzoate degradation

1. 4-Aminobutyraldehyde:NAD+ oxidoreductase, EC 1.2.1.3
   4-Aminobutanal + H2O + NADP+ -> 4-Aminobutanoate + 2 H+ + NADPH  (cytosol)
   Genes: WP_055505731.1
Subsystem: Urea cycle and metabolism of amino groups

1. Phosphoacetylglucosamine mutase, EC 5.4.2.3
   N-Acetyl-D-glucosamine 6-phosphate <-> N-Acetyl-D-glucosamine 1-phosphate  (cytosol)
   Genes: WP_055506411.1
Subsystem: Aminosugars metabolism

1. [acyl-carrier-protein] phosphodiesterase, EC 3.1.4.14
   Acyl carrier protein + H2O -> Apoprotein + H+ + Pantetheine 4'-phosphate  (cytosol)
   Genes: WP_055502756.1
Subsystem: Vitamins & Cofactor Biosynthesis

1. Adenylate kinase (d form)
   DAMP + DATP <-> 2 DADP  (cytosol)
   Genes: WP_055501149.1 or WP_055506397.1
2. Sulfate adenylyltransferase, EC 2.7.7.4
   ATP + H+ + Sulfate -> Adenosine 5'-phosphosulfate + Diphosphate  (cytosol)
   Genes: (WP_055508110.1 and WP_055508112.1) or (WP_082534642.1 and WP_091098282.1)
Subsystem: Nucleotides

1. Adenosine kinase
   Adenosine + GTP -> AMP + GDP + H+  (cytosol)
   Genes: WP_091099788.1
2. Adenosine kinase
   Adenosine + DGTP -> AMP + DGDP + H+  (cytosol)
   Genes: WP_091099788.1
Subsystem: Purine synthesis

1. Acetamide transport, extracellular
   Acetamide [extracellular space] <-> Acetamide [cytosol]
Subsystem: Transport of unknown mechanism

1. 4 amino 5 hydroxymethyl 2 methylpyrimidine synthetase
   5-amino-1-(5-phospho-D-ribosyl)imidazole + 2 H+ -> 4-Amino-5-hydroxymethyl-2-methylpyrimidine + Glycolaldehyde + Phosphate  (cytosol)
2. Thiaminase, EC 3.5.99.2
   H2O + Thiamin -> 4-Amino-5-hydroxymethyl-2-methylpyrimidine + 4-Methyl-5-(2-hydroxyethyl)-thiazole + H+  (cytosol)
   Genes: WP_055504321.1 or WP_055506049.1
Subsystem: Thiamine metabolism

1. 4 amino 5 hydroxymethyl 2 methylpyrimidine synthetase
   5-amino-1-(5-phospho-D-ribosyl)imidazole + H2O -> 4-Amino-5-hydroxymethyl-2-methylpyrimidine + Glycolaldehyde + 0.5 O2 + Phosphate  (cytosol)
Subsystem: Coenzymes and prosthetic groups

1. Phosphoribosylaminoimidazole carboxylase, EC 4.1.1.21
   5-amino-1-(5-phospho-D-ribosyl)imidazole + CO2 <-> 5-amino-1-(5-phospho-D-ribosyl)imidazole-4-carboxylate + H+  (cytosol)
   Genes: (WP_055506651.1 and WP_091102055.1) or (WP_055507432.1 and WP_091102055.1)
Subsystem: IMP Biosynthesis

1. S-adenosylmethione:2-demthylmenaquinone methyltransferase (menaquinone 8)
   2-Demethylmenaquinone 8 + S-Adenosyl-L-methionine + H+ -> S-Adenosyl-L-homocysteine + Menaquinol 8  (cytosol)
   Genes: WP_055504648.1
Subsystem: Ubiquinone Biosynthesis

1. B alanine pyruvate aminotransferase, EC 2.6.1.18
   Beta-Alanine + Pyruvate <-> L-Alanine + Malonate semialdehyde  (cytosol)
Subsystem: beta-Alanine metabolism

1. Arginase, EC 3.5.3.1
   L-Arginine + H2O -> Ornithine + Urea  (cytosol)
   Genes: WP_055508075.1
Subsystem: Urea cycle/amino group metabolism

1. Betaine-aldehyde dehydrogenase, EC 1.2.1.8
   Betaine aldehyde + H2O + NADP+ -> Glycine betaine + 2 H+ + NADPH  (cytosol)
   Genes: WP_055503580.1 or WP_055504847.1 or WP_055510367.1
2. CHOLINE-SULFATASE-RXN, EC 3.1.6.6
   H2O + Choline sulfate -> Choline + H+ + Sulfate  (cytosol)
   Genes: WP_091104954.1
Subsystem: Alternate Carbon and Nitrogen source, Amines and Polyamines Metabolism

1. Beta-glucosidase, EC 3.2.1.74
   H2O + Cellobiose -> 2 D-Glucose  (cytosol)
   Genes: WP_091099751.1
2. Alpha glucosidase, EC 3.2.1.20
   H2O + Maltose -> 2 D-Glucose  (cytosol)
   Genes: WP_091103094.1
Subsystem: Starch and sucrose metabolism

1. DCTP deaminase, EC 3.5.4.13
   CTP + H+ + H2O -> Ammonium + UTP  (cytosol)
   Genes: WP_055505423.1
Subsystem: Pyrimidine metabolism

1. 2-dehydro-3-deoxy-D-gluconate transport via proton symport, reversible
   2-Dehydro-3-deoxy-D-gluconate [extracellular space] + H+ [extracellular space] <-> 2-Dehydro-3-deoxy-D-gluconate [cytosol] + H+ [cytosol]
2. D sorbitol transport in via proton symport
   H+ [extracellular space] + D-Sorbitol [extracellular space] -> H+ [cytosol] + D-Sorbitol [cytosol]
Subsystem: Secondary transporters

1. DHORD3, EC 1.3.3.1
   (S)-Dihydroorotate + Menaquinone 6 <-> Orotate + Menaquinol 6  (cytosol)
   Genes: WP_055509426.1
Subsystem: UTP/CTP de novo Synthesis

1. 1,2-Dihydroxy-1,2-dihydrophenylacetyl-CoA Hydratase/Isomerase/Ketothiolase complex
   CoA + 2 H2O + 1,2-Dihydroxy-1,2-dihydrophenylacetyl-CoA -> (3S)-3-Hydroxyadipyl-CoA + Acetyl-CoA + H+ + H2  (cytosol)
   Genes: (WP_055508429.1 and WP_091101906.1 and WP_091101911.1) or (WP_091101906.1 and WP_091101911.1 and WP_091103729.1)
Subsystem: Phenylacetyl-CoA pathway

1. GTP cyclohydrolase II
   GTP + 3 H2O -> Formate + 2 H+ + Diphosphate + 2 5 Diamino 6 hydroxy 4 5 phosphoribosylamino pyrimidine  (cytosol)
   Genes: WP_055503102.1
2. Diaminohydroxyphosphoribosylaminopyrimidine deaminase
   H+ + H2O + 2 5 Diamino 6 hydroxy 4 5 phosphoribosylamino pyrimidine -> 5-Amino-6-(5'-phosphoribosylamino)uracil + Ammonium  (cytosol)
   Genes: WP_091100161.1
Subsystem: Riboflavin metabolism

1. Formate dehydrogenase, EC 1.2.1.2
   Formate + NAD+ -> CO2 + NADH  (cytosol)
   Genes: WP_091102062.1 and WP_091102065.1
Subsystem: Methane metabolism

1. Formate Dehydrogenase(Ferredoxin dependent)
   CO2 + H+ + Ferredoxin (reduced form 4:2) -> Formate + Ferredoxin (oxidized form 4:2)  (cytosol)
   Genes: WP_055504598.1
Subsystem: Wood Ljungadhl Pathway

1. FRDO, EC 1.18.1.2
   NADP+ + Reduced ferredoxin <-> H+ + NADPH + Oxidized ferredoxin  (cytosol)
   Genes: WP_055504721.1 and WP_091100665.1
2. LDH D1
   D-Lactate + Menaquinone 6 -> Pyruvate + Menaquinol 6  (cytosol)
Subsystem: Respiratory chain

1. Glycine cleavage complex, EC 2.1.2.10
   5,6,7,8-Tetrahydrofolate + S Aminomethyldihydrolipoylprotein -> 5,10-Methylenetetrahydrofolate + Ammonium + Dihydrolipolprotein  (cytosol)
   Genes: WP_055507120.1
Subsystem: One carbon pool by folate

1. Glucan hydrolysis by beta-1,4- and beta-1,3 glucosidase
   3 H2O + Beta-1,3/1,4-glucan (Barley, n=4, Glc beta1->3,4 Glc) -> 4 D-Glucose  (cytosol)
   Genes: WP_091099751.1
2. Glucan hydrolysis by beta-1,4- and beta-1,3 glucosidase
   5 H2O + Beta-1,3/1,4-glucan (Barley, n=6, Glc beta1->3,4 Glc) -> 6 D-Glucose  (cytosol)
   Genes: WP_091099751.1
Subsystem: Glucan Metabolism

1. Glycerate kinase, EC 2.7.1.31
   ATP + (R)-Glycerate -> 3-Phospho-D-glycerate + ADP + H+  (cytosol)
   Genes: WP_091100148.1
2. Glycolate dehydrogenase (NAD), EC 1.1.1.79
   Glyoxylate + H+ + NADH -> Glycolate + NAD+  (cytosol)
   Genes: WP_055501262.1
Subsystem: Glyoxylate Metabolism

1. Glyoxalase I; Ni-dependent, EC 4.4.1.5
   (R)-S-Lactoylglutathione <-> Reduced glutathione + Methylglyoxal  (cytosol)
   Genes: WP_055506213.1
Subsystem: Calvin cycle/Pentose phosphate pathway

1. Glutathione peridoxase, EC 1.11.1.9
   2 Reduced glutathione + Hydrogen peroxide -> Oxidized glutathione + 2 H2O  (cytosol)
   Genes: WP_091099169.1
2. 5-Oxoproline amidohydrolase (ATP-hydrolysing) (ir), EC 3.5.2.9
   ATP + 2 H2O + 5-Oxoproline -> ADP + L-Glutamate + H+ + Phosphate  (cytosol)
   Genes: WP_091101794.1 or WP_091101796.1
Subsystem: Glutathione metabolism

1. Hydroxymethylglutaryl-CoA lyase, EC 4.1.3.4
   Hydroxymethylglutaryl CoA -> Acetoacetate + Acetyl-CoA  (cytosol)
   Genes: WP_055505760.1
Subsystem: Terpenoid backbone biosynthesis

1. B-ketoacyl synthetase (palmitate, n-C16:0), EC 2.3.1.85
   Acetyl-CoA + 20 H+ + 7 Malonyl-CoA + 14 NADPH -> 7 CO2 + 8 CoA + 6 H2O + Hexadecanoate (n-C16:0) + 14 NADP+  (cytosol)
   Genes: WP_055506112.1 and WP_055506223.1
Subsystem: Fatty acid elongation

1. Potassium transport out via proton antiport
   Potassium [cytosol] + H+ [extracellular space] -> H+ [cytosol] + Potassium [extracellular space]
   Genes: WP_055502650.1 or WP_055503964.1 or WP_091101476.1 or WP_091101541.1 or WP_091101545.1
2. Nitrite transport, extracellular
   Nitrite [cytosol] -> Nitrite [extracellular space]
   Genes: WP_091099456.1
Subsystem: Channel-type facilitator

1. Lactate dehydrogenase
   Menaquinol 8 + 2 Pyruvate + Dihydrolipoyl carrier protein LarG <-> 2 D-Lactate + Menaquinone 8 + Lipoyl carrier protein LarG  (cytosol)
Subsystem: Anaplerotic Pathway

1. Laminaribiase
   H2O + Laminaribiose -> 2 D-Glucose  (cytosol)
   Genes: WP_091099751.1
Subsystem: Laminarine Metabolism

1. Mehler reaction, EC 1.6.3.2
   H+ + NADPH + 0.5 O2 -> H2O + NADP+  (cytosol)
   Genes: WP_091101196.1
Subsystem: Photosynthesis

1. Myo Inositol 1 phosphate synthase, EC 5.5.1.4
   D-Glucose 6-phosphate -> 1D-myo-Inositol 1-phosphate  (cytosol)
   Genes: WP_055501966.1 or WP_055504131.1
Subsystem: Inositol phosphate metabolism

1. Methylmalonate-semialdehyde dehydrogenase (propanol), EC 1.2.1.87
   CoA + NAD+ + Propanal <-> H+ + NADH + Propanoyl-CoA  (cytosol)
   Genes: WP_055503692.1
Subsystem: 1 2 Propanediol Catabolism

1. Methylmalonate-semialdehyde dehydrogenase (malonic semialdehyde), EC 1.2.1.27
   CoA + Malonate semialdehyde + NAD+ -> Acetyl-CoA + CO2 + NADH  (cytosol)
   Genes: WP_055503692.1
Subsystem: Inositol Metabolism

1. MOTS
   Maltoheptaose -> Maltooligosyltrehalose  (cytosol)
   Genes: WP_055506930.1
2. MOTH
   H2O + Maltooligosyltrehalose -> Maltopentaose + Trehalose  (cytosol)
   Genes: WP_091104750.1
Subsystem: Sugar Metabolism

1. Nicotinate-mononucleotide adenylyltransferase, EC 6.3.5.1
   ATP + Deamino-NAD+ + L-Glutamine + H2O -> AMP + L-Glutamate + H+ + NAD+ + Diphosphate  (cytosol)
   Genes: WP_091099727.1 or WP_091105345.1
2. Nicotinamide ribonucleotide phosphohydrolase, EC 3.1.3.5
   H2O + NMN -> Phosphate + N Ribosylnicotinamide C11H15N2O5  (cytosol)
Subsystem: NAD Metabolism

1. NAPRTase, EC 2.4.2.11
   H+ + Nicotinate + 5-Phospho-alpha-D-ribose 1-diphosphate -> Nicotinate D-ribonucleotide + Diphosphate  (cytosol)
   Genes: WP_055507057.1 or WP_091105090.1
Subsystem: Nicotinate and nicotinamide metabolism

1. Nucleoside diphosphate kinase  ATPIDP, EC 2.7.4.6
   ATP + IDP -> ADP + ITP  (cytosol)
   Genes: WP_091103566.1
Subsystem: Purine metabolism

1. Ammomnium proton dissociation
   H+ + Ammonia <-> Ammonium  (cytosol)
   Genes: none (spontaneous)
Subsystem: Other

1. Nucleoside-triphosphatase (ATP), EC 3.6.4.9
   ATP + H2O -> ADP + H+ + Phosphate  (cytosol)
   Genes: WP_055501033.1 or WP_055505325.1 or WP_091098904.1 or WP_091100569.1
2. ATP maintenance requirement, EC 3.6.1.15, 3.6.1.3, 3.6.1.5
   ATP + H2O -> ADP + H+ + Phosphate  (cytosol)
   Genes: none (spontaneous)
Subsystem: Biomass and maintenance functions

1. NTRARz
   Nitrate + Reduced thioredoxin -> H2O + Nitrite + Oxidized thioredoxin  (cytosol)
   Genes: WP_055505834.1
Subsystem: Nitrite metabolism

1. Oxalate decarboxylase, EC 4.1.1.2
   H+ + Oxalate -> CO2 + Formate  (cytosol)
   Genes: WP_091098163.1
Subsystem: Photorespiration/Glyoxylate Degredation

1. Phenylacetic acid transport via outer membrane porin
   Phenylacetic acid [extracellular space] <-> Phenylacetic acid [periplasm]
   Genes: WP_082535192.1 or WP_091099431.1
Subsystem: Aromatic Acid Breakdown

1. Pyruvate dehydrogenase (lipoamide), EC 1.2.4.1
   H+ + Pyruvate + Lipoamide -> CO2 + S-Acetyldihydrolipoamide  (cytosol)
   Genes: WP_091105717.1 or (WP_082535630.1 and WP_091105675.1)
2. Pyruvate dehydrogenase (dihydrolipoamide) reversible, EC 2.3.1.12
   CoA + S-Acetyldihydrolipoamide <-> Acetyl-CoA + Dihydrolipoamide  (cytosol)
Subsystem: Gluconeogenesis

1. Phenylacetyl-CoA oxygenase/reductase
   H2 + O2 + Phenylacetyl-CoA -> 1,2-Dihydroxy-1,2-dihydrophenylacetyl-CoA  (cytosol)
   Genes: WP_055503720.1 and WP_082534554.1 and WP_091101899.1 and WP_091101901.1 and WP_091101904.1
Subsystem: Phenylalanine metabolism

1. Polyphosphate kinase
   ATP + Diphosphate -> ADP + Inorganic triphosphate  (cytosol)
   Genes: WP_091097782.1
Subsystem: Respiration

1. 4'-Phosphopantothenate:L-cysteine ligase, EC 6.3.2.5
   D-4'-Phosphopantothenate + ATP + L-Cysteine -> N-((R)-4-Phosphopantothenoyl)-L-cysteine + AMP + H+ + Diphosphate  (cytosol)
   Genes: WP_091099893.1
Subsystem: CoA Biosynthesis

1. Pyridoxine oxidase, EC 1.4.3.5
   O2 + Pyridoxine -> Hydrogen peroxide + Pyridoxal  (cytosol)
   Genes: WP_055505051.1
Subsystem: Vitamin B6 metabolism

1. Pyridoxal oxidase, EC 1.4.3.5
   2 Hydrogen peroxide + Pyridoxamine -> 2 H2O + Ammonium + 0.5 O2 + Pyridoxal  (cytosol)
   Genes: WP_055505051.1
Subsystem: Pyridoxine Metabolism

1. Raffinose transport via ABC system (import)
   ATP [cytosol] + H2O [cytosol] + Raffinose [extracellular space] -> ADP [cytosol] + H+ [cytosol] + Phosphate [cytosol] + Raffinose [cytosol]
   Genes: WP_082535576.1 and WP_091098839.1 and WP_091103097.1
Subsystem: ATP-driven transport

1. Raffinose hydrolyzing enzyme, EC 3.2.1.26
   H2O + Raffinose -> D-Fructose + Melibiose  (cytosol)
   Genes: WP_091105400.1
Subsystem: Raffinose Metabolism

1. Raffinose hydrolase, EC 3.2.1.26
   H2O + Raffinose -> D-Fructose + Melibiose  (periplasm)
   Genes: WP_091105400.1
Subsystem: Alternate Carbon source

1. D-sorbitol transport via PEP:Pyr PTS
   Phosphoenolpyruvate [cytosol] + D-Sorbitol [extracellular space] -> Pyruvate [cytosol] + D-Sorbitol 6-phosphate [cytosol]
Subsystem: PEP-dependent transporter

1. SHCHCS
   Isochorismate + Succinic semialdehyde -> 2-Succinyl-6-hydroxy-2,4-cyclohexadiene-1-carboxylate + Pyruvate  (cytosol)
   Genes: WP_082535020.1
2. SHCHF2
   Fe2+ + Sirohydrochlorin 2 -> 2 H+ + Siroheme  (cytosol)
   Genes: WP_091104349.1
Subsystem: Cofactor Metabolism

1. Succinyl-coA reductase (NADPH), EC 1.2.1.76
   H+ + NADPH + Succinyl-CoA <-> CoA + NADP+ + Succinic semialdehyde  (cytosol)
   Genes: WP_055503684.1
Subsystem: Oxidoreduction of electron transfer metabolites

1. DTDP-4-dehydrorhamnose reductase, EC 1.1.1.133
   DTDP-L-rhamnose + NADP+ <-> DTDP-4-dehydro-6-deoxy-L-mannose + H+ + NADPH  (cytosol)
   Genes: WP_082535134.1
Subsystem: Lipopolysaccharide biosynthesis

1. Hydrogen peroxide reductase (thioredoxin), EC 1.11.1.16
   Hydrogen peroxide + Reduced thioredoxin -> 2 H2O + Oxidized thioredoxin  (cytosol)
   Genes: (WP_055503355.1 and WP_055507097.1) or (WP_055507097.1 and WP_082535609.1) or (WP_055507097.1 and WP_091104590.1)
Subsystem: Cofactor and Prosthetic Group Metabolism

1. Tryptophan transaminase, EC 2.6.1.27
   2-Oxoglutarate + L-Tryptophan <-> L-Glutamate + Indolepyruvate  (cytosol)
   Genes: WP_055502896.1 or WP_055504144.1 or WP_055507638.1 or WP_091100891.1 or WP_091104543.1
Subsystem: Tryptophan metabolism

1. UDP-N-acetyl-D-glucosamine 2-epimerase (Hydrolysis), EC 5.1.3.7
   H2O + UDP-N-acetyl-D-glucosamine -> N-Acetyl-D-mannosamine + H+ + UDP  (cytosol)
   Genes: WP_055504465.1
Subsystem: Aminosugar metabolism

1. Uricase, EC 1.7.3.3
   2 H2O + O2 + Urate -> Allantoin + CO2 + Hydrogen peroxide  (cytosol)
Subsystem: Nucleotides and nucleic acids